Pathway: Circadian entrainment - Bison bison bison (American bison)
KEGG pathway bbis04713
Organism: Bison bison bison (American bison) (Eukaryotes > Animals > Mammals > Artiodactyla)
Derived from the reference map by orthology, which does not show that the pathway is active here.
Class: Organismal Systems > Environmental adaptation

Circadian entrainment is a fundamental property by which the period of the internal biological clock is entrained by recurring exogenous signals, such that the organism's endocrine and behavioral rhythms are synchronized to environmental cues. In mammals, a master clock is located in the suprachiasmatic nuclei (SCN) of the hypothalamus and may synchronize circadian oscillators in peripheral tissues. Light signal is the dominant synchronizer for master SCN clock. Downstream from the retina, glutamate and PACAP are released and trigger the activation of signal transduction cascades, including CamKII and nNOS activity, cAMP- and cGMP-dependent protein kinases, and mitogen-activated protein kinase (MAPK). Of non-photic entrainment, important phase shifting capabilities have been found for melatonin, which inhibits light-induced phase shifts through inhibition of adenylate cyclase (AC). Multiple entrainment pathways converge into CREB regulation. In turn, phosphorylated CREB activates clock gene expression.

[Interactions and regulation (reference wiring, genes placed by orthology)]
- ITPR1/ITPR3 is linked to NOS1 and CALML5 group (CALML5, CALML3, CALM1, CALM2, CALML6, CALML4, CALM3, 104998408 [CALM]) via Calcium cation.
- CALML5 group activates CAMK2B group (CAMK2B, CAMK2D, CAMK2A, CAMK2G).
- CAMK2B group activates NOS1 by phosphorylation.
- CAMK2B group indirectly activates MAPK3/104995620 [ERK].
- NOS1 is linked to MAPK3/104995620 [ERK] and RASD1 via Nitric oxide.
- NOS1 binds NOS1AP.
- NOS1AP binds RASD1.
- RASD1 activates GNAI3 group (GNAI3, GNAI1, GNAI2, GNAO1, GNB1, GNB2, GNB3, GNB4, GNB5, GNG2, GNG3, GNG4, GNG5, GNG7, GNG8, GNG10, GNG11, GNG14, GNG12, GNG13, GNGT1, GNGT2, 105005375 [GNG5]).
- GNAI3 group indirectly activates MAPK3/104995620 [ERK].
- MAPK3/104995620 [ERK] activates RPS6KA5 by phosphorylation.
- RPS6KA5 activates CREB1 by phosphorylation.
- CREB1 induces expression of PER1/PER2/PER3 and FOS.
- RYR1/RYR2/RYR3 is linked to NOS1 and CALML5 group via Calcium cation.
- L-Glutamate is linked to GRIA1 group (GRIA1, GRIA2, GRIA3, GRIA4) and GRIN1 group (GRIN1, GRIN2A, GRIN2B, GRIN2C, GRIN2D) (relation type not given).
- GRIN1 group is linked to NOS1 and CALML5 group via Calcium cation.
- GRIN1 group indirectly activates CACNA1G/CACNA1I.
- CACNA1G/CACNA1I is linked to NOS1 and CALML5 group via Calcium cation.
- GRIA1 group indirectly activates GRIN1 group.
- GRIN1 group indirectly activates CACNA1C/CACNA1D.
- CACNA1C/CACNA1D is linked to CALML5 group and NOS1 via Calcium cation.
- NOS1 is linked to GUCY1A1/GUCY1B1/104985522 [GUCY1B] via Nitric oxide.
- GUCY1A1/GUCY1B1/104985522 [GUCY1B] is linked to PRKG1/PRKG2 via 3',5'-Cyclic GMP.
- PRKG1/PRKG2 indirectly activates CREB1.
- ADCYAP1R1 activates GNB1 group (GNB1, GNB2, GNB3, GNB4, GNB5, GNG2, GNG3, GNG4, GNG5, GNG7, GNG8, GNG10, GNG11, GNG14, GNG12, GNG13, GNGT1, GNGT2, 104989972 [GNAS], 104989974 [GNAS], 105005375 [GNG5]).
- GNB1 group activates ADCY1 group (ADCY1, ADCY2, ADCY3, ADCY4, ADCY5, ADCY6, ADCY7, ADCY8, ADCY9, ADCY10, 105005305 [ADCY10]).
- ADCY1 group is linked to PRKACA/PRKACB via 3',5'-Cyclic AMP.
- PRKACA/PRKACB activates CREB1 by phosphorylation.
- PRKACA/PRKACB indirectly activates RPS6KA5.
- RASD1 indirectly inhibits GNB2 group (GNB1, GNB2, GNB3, GNB4, GNB5, GNG2, GNG3, GNG4, GNG5, GNG7, GNG8, GNG10, GNG11, GNG14, GNG12, GNG13, GNGT1, GNGT2, 105005375 [GNG5]) and PRKACA/PRKACB.
- GNB2 group indirectly activates MAPK3/104995620 [ERK].
- Melatonin is linked to MTNR1B and MTNR1A (relation type not given).
- MTNR1B activates GNAI1 group (GNAI3, GNAI1, GNAI2, GNB1, GNB2, GNB3, GNB4, GNB5, GNG2, GNG3, GNG4, GNG5, GNG7, GNG8, GNG10, GNG11, GNG14, GNG12, GNG13, GNGT1, GNGT2, 105005375 [GNG5]) and GNAQ group (GNAQ, GNB1, GNB2, GNB3, GNB4, GNB5, GNG2, GNG3, GNG4, GNG5, GNG7, GNG8, GNG10, GNG11, GNG14, GNG12, GNG13, GNGT1, GNGT2, 105005375 [GNG5]).
- GNAI1 group inhibits ADCY1 group.
- GNAQ group activates PLCB3 group (PLCB3, PLCB2, PLCB4, PLCB1).
- PLCB3 group is linked to PRKCA/PRKCB/PRKCG via Diacylglycerol.
- MTNR1A activates GNAI1 group.
- GNAI1 group activates KCNJ3 group (KCNJ3, KCNJ6, KCNJ9, KCNJ5).
- ADCYAP1R1 activates 104989972 [GNAS]/104989974 [GNAS].
- 104989972 [GNAS]/104989974 [GNAS] activates ADCY1 group.
- 104989972 [GNAS]/104989974 [GNAS] dissociates from GNB2 group.

[Genes]
- GRIN1 (104985586): LOW QUALITY PROTEIN: glutamate receptor ionotropic, NMDA 1 [K05208]
- GRIN2A (104996405): glutamate receptor ionotropic, NMDA 2A isoform X1 [K05209]
- GRIN2B (105002184): glutamate receptor ionotropic, NMDA 2B [K05210]
- GRIN2C (105000537): glutamate receptor ionotropic, NMDA 2C [K05211]
- GRIN2D (104995715): LOW QUALITY PROTEIN: glutamate receptor ionotropic, NMDA 2D [K05212]
- CALML5 (104985977): calmodulin-like protein 5 [K02183]
- CALML3 (104986156): calmodulin-like protein 3 [K02183]
- CALM1 (104992321): calmodulin [K02183]
- 104998408: calmodulin-alpha-like [K02183]
- CALM2 (104987616): calmodulin [K02183]
- CALML6 (104996088): LOW QUALITY PROTEIN: calmodulin-like protein 6 [K02183]
- CALML4 (104984663): calmodulin-like protein 4 isoform X1 [K02183]
- CALM3 (104997723): calmodulin [K02183]
- CAMK2B (104980419): calcium/calmodulin-dependent protein kinase type II subunit beta [K04515; EC 2.7.11.17]
- CAMK2D (105002056): calcium/calmodulin-dependent protein kinase type II subunit delta isoform X1 [K04515; EC 2.7.11.17]
- CAMK2A (104996314): calcium/calmodulin-dependent protein kinase type II subunit alpha isoform X1 [K04515; EC 2.7.11.17]
- CAMK2G (104997518): calcium/calmodulin-dependent protein kinase type II subunit gamma isoform X1 [K04515; EC 2.7.11.17]
- NOS1 (104980001): nitric oxide synthase, brain isoform X1 [K13240; EC 1.14.13.39]
- MAPK3 (104986748): mitogen-activated protein kinase 3 [K04371; EC 2.7.11.24]
- 104995620: mitogen-activated protein kinase 1 [K04371; EC 2.7.11.24]
- RPS6KA5 (104992322): ribosomal protein S6 kinase alpha-5 isoform X1 [K04445; EC 2.7.11.1]
- CREB1 (105003702): cyclic AMP-responsive element-binding protein 1 isoform X1 [K05870]
- ITPR1 (104991589): inositol 1,4,5-trisphosphate receptor type 1 [K04958]
- ITPR3 (104995001): LOW QUALITY PROTEIN: inositol 1,4,5-trisphosphate receptor type 3 [K04960]
- RYR1 (104995440): LOW QUALITY PROTEIN: ryanodine receptor 1 [K04961]
- RYR2 (105003134): ryanodine receptor 2 [K04962]
- RYR3 (104991623): ryanodine receptor 3 [K04963]
- NOS1AP (104999188): carboxyl-terminal PDZ ligand of neuronal nitric oxide synthase protein [K16513]
- RASD1 (104990658): dexamethasone-induced Ras-related protein 1 [K07843]
- GNAI3 (104981671): guanine nucleotide-binding protein G(k) subunit alpha [K04630]
- GNAI1 (104994506): guanine nucleotide-binding protein G(i) subunit alpha-1 isoform X1 [K04630]
- GNAI2 (104997186): guanine nucleotide-binding protein G(i) subunit alpha-2 [K04630]
- GNAO1 (105004321): guanine nucleotide-binding protein G(o) subunit alpha isoform X1 [K04534]
- GNB1 (104995929): guanine nucleotide-binding protein G(I)/G(S)/G(T) subunit beta-1 [K04536]
- GNB2 (104987131): guanine nucleotide-binding protein G(I)/G(S)/G(T) subunit beta-2 [K04537]
- GNB3 (104992176): guanine nucleotide-binding protein G(I)/G(S)/G(T) subunit beta-3 [K07825]
- GNB4 (104999981): guanine nucleotide-binding protein subunit beta-4 isoform X1 [K04538]
- GNB5 (104986263): guanine nucleotide-binding protein subunit beta-5 [K04539]
- GNG2 (104990266): guanine nucleotide-binding protein G(I)/G(S)/G(O) subunit gamma-2 [K07826]
- GNG3 (104998683): guanine nucleotide-binding protein G(I)/G(S)/G(O) subunit gamma-3 [K04540]
- GNG4 (105003123): guanine nucleotide-binding protein G(I)/G(S)/G(O) subunit gamma-4 [K04541]
- 105005375: guanine nucleotide-binding protein G(I)/G(S)/G(O) subunit gamma-5 [K04542]
- GNG5 (105003360): guanine nucleotide-binding protein G(I)/G(S)/G(O) subunit gamma-5 [K04542]
- GNG7 (105005584): guanine nucleotide-binding protein G(I)/G(S)/G(O) subunit gamma-7 [K04543]
- GNG8 (104997725): guanine nucleotide-binding protein G(I)/G(S)/G(O) subunit gamma-8 [K04544]
- GNG10 (104991180): guanine nucleotide-binding protein G(I)/G(S)/G(O) subunit gamma-10 [K04545]
- GNG11 (104988445): guanine nucleotide-binding protein G(I)/G(S)/G(O) subunit gamma-11 [K04546]
- GNG14 (104999859): guanine nucleotide-binding protein G(I)/G(S)/G(O) subunit gamma-7 [K04347]
- GNG12 (104996170): guanine nucleotide-binding protein G(I)/G(S)/G(O) subunit gamma-12 [K04347]
- GNG13 (104985138): guanine nucleotide-binding protein G(I)/G(S)/G(O) subunit gamma-13 [K04547]
- GNGT1 (104988446): guanine nucleotide-binding protein G(T) subunit gamma-T1 [K04548]
- GNGT2 (104990595): guanine nucleotide-binding protein G(I)/G(S)/G(O) subunit gamma-T2 [K04549]
- GRIA1 (104980611): glutamate receptor 1 isoform X1 [K05197]
- GRIA2 (104985749): glutamate receptor 2 isoform X1 [K05198]
- GRIA3 (104980960): glutamate receptor 3 [K05199]
- GRIA4 (104999592): glutamate receptor 4 isoform X1 [K05200]
- CACNA1G (104990628): voltage-dependent T-type calcium channel subunit alpha-1G isoform X1 [K04854]
- CACNA1I (104984129): voltage-dependent T-type calcium channel subunit alpha-1I [K04856]
- ADCYAP1R1 (104980431): pituitary adenylate cyclase-activating polypeptide type I receptor isoform X1 [K04587]
- 104989972: guanine nucleotide-binding protein G(s) subunit alpha isoforms short isoform X1 [K04632]
- 104989974: neuroendocrine secretory protein 55 [K04632]
- ADCY1 (104980414): adenylate cyclase type 1 [K08041; EC 4.6.1.1]
- ADCY2 (105001032): adenylate cyclase type 2 [K08042; EC 4.6.1.1]
- ADCY3 (104989034): adenylate cyclase type 3 [K08043; EC 4.6.1.1]
- ADCY4 (104982045): adenylate cyclase type 4 isoform X1 [K08044; EC 4.6.1.1]
- ADCY5 (104984593): adenylate cyclase type 5 [K08045; EC 4.6.1.1]
- ADCY6 (105001683): adenylate cyclase type 6 [K08046; EC 4.6.1.1]
- ADCY7 (104999563): adenylate cyclase type 7 [K08047; EC 4.6.1.1]
- ADCY8 (104991731): LOW QUALITY PROTEIN: adenylate cyclase type 8 [K08048; EC 4.6.1.1]
- ADCY9 (104988909): adenylate cyclase type 9 [K08049; EC 4.6.1.1]
- 105005305: adenylate cyclase type 10-like [K11265; EC 4.6.1.1]
- ADCY10 (104992964): adenylate cyclase type 10 [K11265; EC 4.6.1.1]
- PRKACA (104999887): cAMP-dependent protein kinase catalytic subunit alpha [K04345; EC 2.7.11.11]
- PRKACB (105003252): cAMP-dependent protein kinase catalytic subunit beta isoform X1 [K04345; EC 2.7.11.11]
- GUCY1A1 (104997621): guanylate cyclase soluble subunit alpha-3 [K12318; EC 4.6.1.2]
- 104985522: guanylate cyclase soluble subunit beta-2-like [K12319; EC 4.6.1.2]
- GUCY1B1 (104997622): guanylate cyclase soluble subunit beta-1 [K12319; EC 4.6.1.2]
- PRKG1 (104982774): cGMP-dependent protein kinase 1 isoform X1 [K07376; EC 2.7.11.12]
- PRKG2 (104992909): cGMP-dependent protein kinase 2 isoform X1 [K19477; EC 2.7.11.12]
- CACNA1C (104992358): voltage-dependent L-type calcium channel subunit alpha-1C [K04850]
- CACNA1D (104997112): voltage-dependent L-type calcium channel subunit alpha-1D isoform X1 [K04851]
- MTNR1B (104999620): melatonin receptor type 1B [K04286]
- MTNR1A (104985582): melatonin receptor type 1A [K04285]
- GNAQ (104996774): guanine nucleotide-binding protein G(q) subunit alpha isoform X1 [K04634]
- PLCB3 (104987189): 1-phosphatidylinositol 4,5-bisphosphate phosphodiesterase beta-3 isoform X1 [K05858; EC 3.1.4.11]
- PLCB2 (104994462): 1-phosphatidylinositol 4,5-bisphosphate phosphodiesterase beta-2 [K05858; EC 3.1.4.11]
- PLCB4 (104984484): 1-phosphatidylinositol 4,5-bisphosphate phosphodiesterase beta-4 isoform X1 [K05858; EC 3.1.4.11]
- PLCB1 (104984486): 1-phosphatidylinositol 4,5-bisphosphate phosphodiesterase beta-1 [K05858; EC 3.1.4.11]
- PRKCA (105000525): protein kinase C alpha type [K02677; EC 2.7.11.13]
- PRKCB (104986737): protein kinase C beta type [K19662; EC 2.7.11.13]
- PRKCG (105000236): protein kinase C gamma type [K19663; EC 2.7.11.13]
- KCNJ3 (104988635): G protein-activated inward rectifier potassium channel 1 [K04997]
- KCNJ5 (104992012): G protein-activated inward rectifier potassium channel 4 [K04999]
- KCNJ6 (104984881): G protein-activated inward rectifier potassium channel 2 [K05000]
- KCNJ9 (104993623): G protein-activated inward rectifier potassium channel 3 [K05002]
- PER1 (104990748): period circadian protein homolog 1 isoform X1 [K21944]
- PER2 (105004442): period circadian protein homolog 2 [K02633]
- PER3 (104995885): LOW QUALITY PROTEIN: period circadian protein homolog 3 [K21945]
- FOS (105000057): proto-oncogene c-Fos [K04379]

[Compounds on the reference map, across all species]
L-Glutamate; Calcium cation; Diacylglycerol; Potassium cation; Nitric oxide; 3',5'-Cyclic AMP; 3',5'-Cyclic GMP; Sodium cation; Melatonin

[Related pathways]
- MAPK signaling pathway; Circadian rhythm
